Target: TFDP3
Organism: Homo sapiens
Evidence: text mining, prediction, high-throughput screens or automatic expansion of pathway diagrams; not curated as such by hand
Identifier: Q5H9I0
Protein name: Transcription factor Dp family member 3

Text-mined or predicted regulation:
- Transcription factors without a cited paper, each regulates transcription of TFDP3: CTCF [PAZAR, DoRothEA confidence D]